Lysine degradation in Plasmodium vivax (strain Salvador I)
Subsystem of Path2Models BMID000000140658, a genome-scale metabolic model of Plasmodium vivax (strain Salvador I). It holds 7 reactions and 5 genes.
The model assigns no subsystems; reactions are grouped by the KEGG pathway of their KEGG reaction, so a group may be only a fragment of its pathway. Arrows are two-way because the pipeline did not curate directions.

1. Acetyl-CoA:acetyl-CoA C-acetyltransferase (MNXR341_i), EC 2.3.1.16, 2.3.1.9
   CoA + acetoacetyl-CoA(4-) <=> 2 acetyl-CoA(4-)  (intracellular)
   Genes: PVX_117935
   KEGG R00238

2. R04313 (MNXR59624_i), EC 3.4.-.-
   2 H2O + Protein N6,N6,N6-trimethyl-L-lysine <=> N(6),N(6),N(6)-trimethyl-L-lysine + 2 protein polypeptide chain  (intracellular)
   Genes: PVX_098665
   KEGG R04313

3. S-adenosyl-L-methionine:cytochrome-c-L-lysine N6-methyltransferase (MNXR3350_i), EC 2.1.1.43, 2.1.1.59, 2.1.1.60
   S-adenosyl-L-homocysteine + Protein N6,N6,N6-trimethyl-L-lysine <=> S-adenosyl-L-methionine + protein N6,N6-dimethyl-L-lysine  (intracellular)
   Genes: PVX_001050
   KEGG R04867

4. S-adenosyl-L-methionine:cytochrome-c-L-lysine N6-methyltransferase (MNXR59727_i), EC 2.1.1.43, 2.1.1.59, 2.1.1.60
   S-adenosyl-L-homocysteine + protein N6,N6-dimethyl-L-lysine <=> S-adenosyl-L-methionine + Protein N6-methyl-L-lysine  (intracellular)
   Genes: PVX_001050
   KEGG R04866

5. R03875 (MNXR59554_i), EC 2.1.1.43, 2.1.1.59, 2.1.1.60
   H(+) + S-adenosyl-L-homocysteine + Protein N6-methyl-L-lysine <=> S-adenosyl-L-methionine + Protein lysine  (intracellular)
   Genes: PVX_001050
   KEGG R03875

6. 2-Oxoadipate:lipoamde 2-oxidoreductase(decarboxylating and acceptor-succinylating) (MNXR48472_i), EC 1.2.4.2
   2 H(+) + 2-oxoadipate(2-) + Enzyme N6-(lipoyl)lysine <=> CO(2) + [Dihydrolipoyllysine-residue succinyltransferase] S-glutaryldihydrolipoyllysine  (intracellular)
   Genes: PVX_089325
   KEGG R01940

7. Glutaryl-CoA:dihydrolipoamide S-succinyltransferase (MNXR15077_i), EC 2.3.1.61
   dihydrolipoylprotein + glutaryl-CoA(5-) <=> CoA + [Dihydrolipoyllysine-residue succinyltransferase] S-glutaryldihydrolipoyllysine  (intracellular)
   Genes: PVX_122850
   KEGG R02571